Disease: TARP syndrome
Species: Mus musculus
Database: Rat Genome Database disease ontology annotations
Description: A syndrome characterized by talipes equinovarus, atrial septal defect, Robin sequence (micrognathia, cleft palate, and glossoptosis), and persistent left superior vena cava typically resulting in late prenatal or early postnatal mortality that has material basis in hemizygous mutation in the RBM10 gene on chromosome Xp11.3.
Identifier: DOID:0111780
Synonyms: Pierre Robin sequence-congenital heart defect-talipes syndrome; Pierre Robin syndrome-congenital heart defect-talipes syndrome; Pierre Robin syndrome with congenital heart malformation and clubfoot; RBM10-RELATED CONDITION; talipes equinovarus, atrial septal defect, Robin sequence, and persistence of left superior vena cava; talipes equinovarus-atrial septal defect-Robin sequence-persistence of the left superior vena cava syndrome
Parent terms: is a X-linked monogenic disease; is a clubfoot; is a congenital heart disease; is a Weissenbacher-Zweymuller syndrome
Evidence codes: ISO sequence orthology

Genes annotated directly (1):
- Rbm10 (RNA binding motif protein 10): ISO from CTD; ISO from OMIM; ISO from ClinVar PMID:20451169
